Organism: Amborella trichopoda
Source: MapMan bin assignment (PLAZA 5.0)

Genes assigned to this bin (3):
- ATR0829G177
- ATR0598G051
- ATR0733G246

MapMan bin: Multi-process regulation > G-protein-dependent signalling > heterotrimeric G-protein complex > non-canonical component alpha (XLG)
Identifier: 27.9.2.2
Parent bin: Multi-process regulation > G-protein-dependent signalling > heterotrimeric G-protein complex
